Organism: Mycolicibacterium sediminis. Proteins placed by automatic annotation (unreviewed entries).

Other members. Genes: pgsA_2 (MSEDJ_35400, A0A7I7QT20)

Pathway: phospholipid metabolism (lipid metabolism) in Mycolicibacterium sediminis.
